Starch and sucrose metabolism in Eremothecium sinecaudum
Subsystem of ecModel_batch_improved (Yeast-Species-GEMs, ec_Eremothecium_sinecaudum_GEM), a genome-scale metabolic model of Eremothecium sinecaudum. It holds 30 reactions and 21 genes.

1. exo-1,3-beta-glucan glucohydrase (r_0370), EC 3.2.1.58, 3.2.1.6
   (1->3)-beta-D-glucan + H2O => D-glucose  (extracellular)
   Genes: A0A109V0E1_9SACH or A0A0X8HWB5_9SACH or A0A125RDZ6_9SACH

2. glucan 1,4-alpha-glucosidase (r_0463), EC 2.4.1.25, 3.2.1.33
   glycogen + H2O => D-glucose  (cytoplasm)
   Genes: A0A109UYU7_9SACH

3. hexokinase (D-glucose:ATP) (arm) (arm_r_0534)
   ATP + D-glucose => pmet_r_0534  (cytoplasm)
   Genes: AW171_hschr31335 [A0A109UY77_9SACH] or A0A0X8HVU3_9SACH

4. hexokinase (D-glucose:ATP) (No1) (r_0534No1)
   pmet_r_0534 + 4.9781e-06 prot_A0A109UY77 => ADP + D-glucose 6-phosphate + H+  (cytoplasm)
   Genes: AW171_hschr31335 [A0A109UY77_9SACH]

5. phosphoglucomutase (r_0888), EC 5.4.2.2
   D-glucose 6-phosphate => D-glucose 1-phosphate  (cytoplasm)
   Genes: AW171_hschr2397 [A0A120K101_9SACH]

6. phosphoglucomutase (reversible) (r_0888_REV), EC 5.4.2.2
   D-glucose 1-phosphate => D-glucose 6-phosphate  (cytoplasm)
   Genes: AW171_hschr2397 [A0A120K101_9SACH]

7. alpha,alpha-trehalose-phosphate synthase (UDP-forming) (No1) (r_0195No1)
   D-glucose 6-phosphate + UDP-D-glucose + 1.7637e-06 prot_A0A0X8HVR7 + 1.7637e-06 prot_A0A109UWG6 + 1.7637e-06 prot_A0A120K2Q0 => alpha,alpha-trehalose 6-phosphate + H+ + UDP  (cytoplasm)
   Genes: A0A109UWG6_9SACH and A0A120K2Q0_9SACH and A0A0X8HVR7_9SACH

8. trehalose-phosphatase (No1) (r_1051No1)
   alpha,alpha-trehalose 6-phosphate + H2O + 1.7637e-06 prot_A0A0X8HVR7 + 1.7637e-06 prot_A0A109UWG6 + 1.7637e-06 prot_A0A120K2Q0 => phosphate + trehalose  (cytoplasm)
   Genes: A0A109UWG6_9SACH and A0A120K2Q0_9SACH and A0A0X8HVR7_9SACH

9. alpha,alpha-trehalase (No1) (r_0194No1)
   H2O + trehalose + 1.6633e-06 prot_A0A0X8HTN7 => 2 D-glucose  (cytoplasm)
   Genes: A0A0X8HTN7_9SACH

10. glucose-6-phosphate isomerase (No1) (r_0467No1)
   D-glucose 6-phosphate + 2.7778e-07 prot_A0A0X8HSU0 => D-fructose 6-phosphate  (cytoplasm)
   Genes: A0A0X8HSU0_9SACH

11. glucose-6-phosphate isomerase (reversible) (No1) (r_0467_REVNo1)
   D-fructose 6-phosphate + 4.2735e-07 prot_A0A0X8HSU0 => D-glucose 6-phosphate  (cytoplasm)
   Genes: A0A0X8HSU0_9SACH

12. UTP-glucose-1-phosphate uridylyltransferase (No1) (r_1084No1)
   D-glucose 1-phosphate + H+ + UTP + 6.9444e-06 prot_A0A120K2Q2 => diphosphate + UDP-D-glucose  (cytoplasm)
   Genes: AW171_hschr74289 [A0A120K2Q2_9SACH]

13. 1,3-beta-glucan synthase (arm) (arm_r_0005)
   UDP-D-glucose => pmet_r_0005  (cytoplasm)
   Genes: (AW171_hschr84751 [A0A0X8HWB8_9SACH] and A0A120K1P1_9SACH) or (A0A0X8HV57_9SACH and A0A120K1P1_9SACH) or (A0A0X8HUN3_9SACH and A0A120K1P1_9SACH) or AW171_hschr84751 [A0A0X8HWB8_9SACH] or A0A0X8HV57_9SACH or A0A0X8HUN3_9SACH

14. 1,3-beta-glucan synthase (No1) (r_0005No1)
   pmet_r_0005 [cytoplasm] + 2.0129e-05 prot_A0A0X8HWB8 [cytoplasm] + 2.0129e-05 prot_A0A120K1P1 [cytoplasm] => (1->3)-beta-D-glucan [cell envelope] + H+ [cytoplasm] + UDP [cytoplasm]
   Genes: AW171_hschr84751 [A0A0X8HWB8_9SACH] and A0A120K1P1_9SACH

15. 1,3-beta-glucan synthase (No2) (r_0005No2)
   pmet_r_0005 [cytoplasm] + 2.0129e-05 prot_A0A120K1P1 [cytoplasm] + 2.0129e-05 prot_A0A0X8HV57 [cytoplasm] => (1->3)-beta-D-glucan [cell envelope] + H+ [cytoplasm] + UDP [cytoplasm]
   Genes: A0A0X8HV57_9SACH and A0A120K1P1_9SACH

16. 1,3-beta-glucan synthase (No3) (r_0005No3)
   pmet_r_0005 [cytoplasm] + 2.0129e-05 prot_A0A120K1P1 [cytoplasm] + 2.0129e-05 prot_A0A0X8HUN3 [cytoplasm] => (1->3)-beta-D-glucan [cell envelope] + H+ [cytoplasm] + UDP [cytoplasm]
   Genes: A0A0X8HUN3_9SACH and A0A120K1P1_9SACH

17. 1,3-beta-glucan synthase (No4) (r_0005No4)
   pmet_r_0005 [cytoplasm] + 2.0129e-05 prot_A0A0X8HWB8 [cytoplasm] => (1->3)-beta-D-glucan [cell envelope] + H+ [cytoplasm] + UDP [cytoplasm]
   Genes: AW171_hschr84751 [A0A0X8HWB8_9SACH]

18. 1,3-beta-glucan synthase (No5) (r_0005No5)
   pmet_r_0005 [cytoplasm] + 2.0129e-05 prot_A0A0X8HV57 [cytoplasm] => (1->3)-beta-D-glucan [cell envelope] + H+ [cytoplasm] + UDP [cytoplasm]
   Genes: A0A0X8HV57_9SACH

19. 1,3-beta-glucan synthase (No6) (r_0005No6)
   pmet_r_0005 [cytoplasm] + 2.0129e-05 prot_A0A0X8HUN3 [cytoplasm] => (1->3)-beta-D-glucan [cell envelope] + H+ [cytoplasm] + UDP [cytoplasm]
   Genes: A0A0X8HUN3_9SACH

20. UTP-glucose-1-phosphate uridylyltransferase (reversible) (No1) (r_1084_REVNo1)
   diphosphate + UDP-D-glucose + 4.3745e-05 prot_A0A120K2Q2 => D-glucose 1-phosphate + H+ + UTP  (cytoplasm)
   Genes: AW171_hschr74289 [A0A120K2Q2_9SACH]

21. hexokinase (D-glucose:ATP) (No2) (r_0534No2)
   4.9781e-06 prot_A0A0X8HVU3 + pmet_r_0534 => ADP + D-glucose 6-phosphate + H+  (cytoplasm)
   Genes: A0A0X8HVU3_9SACH

22. glucan 1,4-alpha-glucosidase, vacuole (r_0464), EC 3.2.1.3
   glycogen + H2O => D-glucose  (vacuole)
   Genes: A0A109UYY1_9SACH

23. alpha,alpha-trehalase (arm) (arm_r_0193)
   H2O + trehalose => pmet_r_0193  (vacuole)
   Genes: A0A109UZK9_9SACH or A0A0X8HTN7_9SACH

24. alpha,alpha-trehalase (No1) (r_0193No1)
   pmet_r_0193 [vacuole] + 1.6633e-06 prot_A0A109UZK9 [cytoplasm] => 2 D-glucose [vacuole]
   Genes: A0A109UZK9_9SACH

25. alpha,alpha-trehalase (No2) (r_0193No2)
   pmet_r_0193 [vacuole] + 1.6633e-06 prot_A0A0X8HTN7 [cytoplasm] => 2 D-glucose [vacuole]
   Genes: A0A0X8HTN7_9SACH

26. glycogen phosphorylase (No1) (r_0511No1)
   glycogen + phosphate + 5.5006e-06 prot_A0A0X8HVE4 => D-glucose 1-phosphate  (cytoplasm)
   Genes: A0A0X8HVE4_9SACH

27. hexokinase (D-fructose:ATP) (No1) (r_0533No1)
   ATP + D-fructose + 4.9781e-06 prot_A0A0X8HVU3 => ADP + D-fructose 6-phosphate + H+  (cytoplasm)
   Genes: A0A0X8HVU3_9SACH

28. hexokinase (D-mannose:ATP) (No1) (r_0535No1)
   ATP + D-mannose + 4.9781e-06 prot_A0A0X8HVU3 => ADP + D-mannose 6-phosphate + H+  (cytoplasm)
   Genes: A0A0X8HVU3_9SACH

29. phosphopentomutase (r_0907), EC 5.4.2.2, 5.4.2.7
   alpha-D-ribose 1-phosphate(2-) => ribose-5-phosphate  (cytoplasm)
   Genes: AW171_hschr2397 [A0A120K101_9SACH] or A0A120K232_9SACH

30. phosphopentomutase (reversible) (r_0907_REV), EC 5.4.2.2, 5.4.2.7
   ribose-5-phosphate => alpha-D-ribose 1-phosphate(2-)  (cytoplasm)
   Genes: AW171_hschr2397 [A0A120K101_9SACH] or A0A120K232_9SACH

Genes: A0A109V0E1_9SACH, A0A0X8HWB5_9SACH, A0A125RDZ6_9SACH, A0A109UYU7_9SACH, A0A109UYY1_9SACH, AW171_hschr2397, A0A120K232_9SACH, AW171_hschr84751, A0A120K1P1_9SACH, A0A0X8HV57_9SACH, A0A0X8HUN3_9SACH, A0A109UZK9_9SACH, A0A0X8HTN7_9SACH, A0A109UWG6_9SACH, A0A120K2Q0_9SACH, A0A0X8HVR7_9SACH, A0A0X8HSU0_9SACH, A0A0X8HVE4_9SACH, A0A0X8HVU3_9SACH, AW171_hschr31335, AW171_hschr74289